Ubiquinone biosynthesis in Methylocapsa palsarum

Class: Cofactor biosynthesis. Proteins placed by automatic annotation (unreviewed entries).

Member: 4-hydroxybenzoate polyprenyltransferase (EC 2.5.1.39). Genes: ubiA (SAMN05444581_102307, A0A1I3X175)
  all-trans-octaprenyl diphosphate + 4-hydroxybenzoate = 4-hydroxy-3-(all-trans-octaprenyl)benzoate + diphosphate [RHEA:27782]
Member: 2-methoxy-6-polyprenyl-1,4-benzoquinol methylase (EC 2.1.1.201); demethylmenaquinone methyltransferase (EC 2.1.1.163). Genes: ubiE (SAMN05444581_106158, A0A1I3YUH1)
  a 2-methoxy-6-(all-trans-polyprenyl)benzene-1,4-diol + S-adenosyl-L-methionine = a 5-methoxy-2-methyl-3-(all-trans-polyprenyl)benzene-1,4-diol + S-adenosyl-L-homocysteine + H(+) [RHEA:28286]
  a 2-demethylmenaquinol + S-adenosyl-L-methionine = a menaquinol + S-adenosyl-L-homocysteine + H(+) [RHEA:42640]
Member: 3-demethylubiquinol 3-O-methyltransferase (EC 2.1.1.64); 2-polyprenyl-6-hydroxyphenol methylase (EC 2.1.1.222). Genes: ubiG (SAMN05444581_109134, A0A1I4A8Q5)
  a 3-demethylubiquinol + S-adenosyl-L-methionine = a ubiquinol + S-adenosyl-L-homocysteine + H(+) [RHEA:44380]
  a 3-(all-trans-polyprenyl)benzene-1,2-diol + S-adenosyl-L-methionine = a 2-methoxy-6-(all-trans-polyprenyl)phenol + S-adenosyl-L-homocysteine + H(+) [RHEA:31411]
Other members. Genes: SAMN05444581_10470 (A0A1I3XT73), SAMN05444581_106157 (A0A1I3YUG0)
